Organism: Priestia filamentosa. Proteins placed by automatic annotation (unreviewed entries).

Sub-pathway: L-threonine from L-aspartate
Step 1 of 5: aspartate kinase (EC 2.7.2.4). Genes: BEH_20960 (A0A1X7CSG8), BEH_17935 (A0A1X7D758), BEH_16255 (A0A1X7DGN9)
  L-aspartate + ATP = 4-phospho-L-aspartate + ADP [RHEA:23776]
Step 2 of 5: aspartate-semialdehyde dehydrogenase (EC 1.2.1.11). Genes: asd (BEH_17940, A0A0H4KLT3)
  L-aspartate 4-semialdehyde + phosphate + NADP(+) = 4-phospho-L-aspartate + NADPH + H(+) [RHEA:24284]
Step 3 of 5: homoserine dehydrogenase (EC 1.1.1.3). Genes: BEH_22270 (A0A1X7FP33)
  L-homoserine + NADP(+) = L-aspartate 4-semialdehyde + NADPH + H(+) [RHEA:15761]
Step 4 of 5: homoserine kinase (EC 2.7.1.39). Genes: thrB (BEH_22260, A0A1X7FP20)
  L-homoserine + ATP = O-phospho-L-homoserine + ADP + H(+) [RHEA:13985]
Step 5 of 5: threonine synthase (EC 4.2.3.1). Genes: BEH_22265 (A0A1X7FNV9)
  O-phospho-L-homoserine + H2O = L-threonine + phosphate [RHEA:10840]

Pathway: L-threonine biosynthesis (amino-acid biosynthesis) in Priestia filamentosa.
